MapMan bin: Amino acid metabolism > biosynthesis > glutamate family > glutamate-derived amino acids > arginine > ornithine carbamoyltransferase
Species: Setaria viridis
Database: MapMan bin assignment (PLAZA 5.0)
Identifier: 4.1.1.1.2.2
Parent bin: Amino acid metabolism > biosynthesis > glutamate family > glutamate-derived amino acids > arginine

Genes assigned to this bin (1):
- LOC117834744 (ornithine carbamoyltransferase, chloroplastic)
